# Carbon fixation in photosynthetic organisms - Adlercreutzia hattorii
KEGG pathway ahat00710
Organism: Adlercreutzia hattorii (Prokaryotes > Bacteria > Actinomycetota > Adlercreutzia)
Genes are placed on KEGG's reference pathway by orthology. The organism may not use every step.
Class: Metabolism > Energy metabolism

Reductive pentose phosphate cycle (Calvin cycle) (module M00165, partly present)
1) CO2 + D-Ribulose 1,5-bisphosphate => 3-Phospho-D-glycerate. Reaction R00024. No gene is listed for this step.
2) 3-Phospho-D-glycerate => 3-Phospho-D-glyceroyl phosphate. ATP + 3-Phospho-D-glycerate <=> ADP + 3-Phospho-D-glyceroyl phosphate (R01512, EC 2.7.2.3). Catalysed by phosphoglycerate kinase: ADCFC_13680.
3) 3-Phospho-D-glyceroyl phosphate => D-Glyceraldehyde 3-phosphate. D-Glyceraldehyde 3-phosphate + Orthophosphate + NAD+ <=> 3-Phospho-D-glyceroyl phosphate + NADH + H+ (R01061, EC 1.2.1.12). Catalysed by glyceraldehyde 3-phosphate dehydrogenase (phosphorylating): hypB (ADCFC_05430), smc (ADCFC_13690).
4) D-Glyceraldehyde 3-phosphate <=> Glycerone phosphate (R01015, EC 5.3.1.1). Catalysed by triosephosphate isomerase (TIM): ADCFC_13670.
5) D-Glyceraldehyde 3-phosphate + Glycerone phosphate => D-Fructose 1,6-bisphosphate. Reaction R01068. No gene is listed for this step.
6) D-Fructose 1,6-bisphosphate => D-Fructose 6-phosphate. D-Fructose 1,6-bisphosphate + H2O <=> D-Fructose 6-phosphate + Orthophosphate (R00762, EC 3.1.3.11). Catalysed by fructose-1,6-bisphosphatase III: fbp (ADCFC_06390).
7) D-Fructose 6-phosphate + D-Glyceraldehyde 3-phosphate <=> D-Erythrose 4-phosphate + D-Xylulose 5-phosphate (R01067, EC 2.2.1.1). Catalysed by transketolase: def (ADCFC_10910), fmt (ADCFC_10920).
8) D-Erythrose 4-phosphate + Glycerone phosphate => Sedoheptulose 1,7-bisphosphate. Reaction R01829. No gene is listed for this step.
9) From the product of step 7: D-Erythrose 4-phosphate + D-Fructose 6-phosphate => Sedoheptulose 7-phosphate + D-Glyceraldehyde 3-phosphate. Sedoheptulose 7-phosphate + D-Glyceraldehyde 3-phosphate <=> D-Erythrose 4-phosphate + D-Fructose 6-phosphate (R08575, EC 2.2.1.2). Catalysed by transaldolase: tal (ADCFC_10520).
10) From the product of step 8: Sedoheptulose 1,7-bisphosphate => Sedoheptulose 7-phosphate. Reaction R01845. No gene is listed for this step.
11) Sedoheptulose 7-phosphate + D-Glyceraldehyde 3-phosphate <=> D-Ribose 5-phosphate + D-Xylulose 5-phosphate (R01641, EC 2.2.1.1). Catalysed by transketolase: def, fmt.
12) D-Ribose 5-phosphate <=> D-Ribulose 5-phosphate (R01056, EC 5.3.1.6). Catalysed by ribose 5-phosphate isomerase B: rpiB (ADCFC_16100).
13) From the product of step 11: D-Xylulose 5-phosphate => D-Ribulose 5-phosphate. D-Ribulose 5-phosphate <=> D-Xylulose 5-phosphate (R01529, EC 5.1.3.1). Catalysed by ribulose-phosphate 3-epimerase: rpe (ADCFC_15060).
14) D-Ribulose 5-phosphate => D-Ribulose 1,5-bisphosphate. Reaction R01523. No gene is listed for this step.

Further reactions
  Pyruvate => Phosphoenolpyruvate. ATP + Pyruvate + Orthophosphate <=> AMP + Phosphoenolpyruvate + Diphosphate (R00206, EC 2.7.9.1). Catalysed by pyruvate, orthophosphate dikinase: pyrK (ADCFC_11200).
